Selenocysteinyl-tRNA(Sec) biosynthesis in Loktanella fryxellensis

Class: Aminoacyl-tRNA biosynthesis. Proteins placed by automatic annotation (unreviewed entries).

Sub-pathway: L-seryl-tRNA(Sec) from L-serine and tRNA(Sec)
Step 1 of 1: serine--tRNA ligase (EC 6.1.1.11). Genes: serS (SAMN04488003_10529, A0A1H8BFD5)
  tRNA(Sec) + L-serine + ATP = L-seryl-tRNA(Sec) + AMP + diphosphate + H(+) [RHEA:42580]
  tRNA(Ser) + L-serine + ATP = L-seryl-tRNA(Ser) + AMP + diphosphate + H(+) [RHEA:12292]
